FAD biosynthesis in Pedobacter terrae

Class: Cofactor biosynthesis. Proteins placed by automatic annotation (unreviewed entries).

Sub-pathway: FAD from FMN
Step 1 of 1: FAD synthase (EC 2.7.7.2); riboflavin kinase (EC 2.7.1.26). Genes: SAMN05421827_105208 (A0A1G7TF79)
  FMN + ATP + H(+) = FAD + diphosphate [RHEA:17237]
  riboflavin + ATP = FMN + ADP + H(+) [RHEA:14357]
